Lipid IV(A) biosynthesis in Sutterella parvirubra YIT 11816

Class: Glycolipid biosynthesis. Proteins placed by automatic annotation (unreviewed entries).

Sub-pathway: lipid IV(A) from (3R)-3-hydroxytetradecanoyl-[acyl-carrier-protein] and UDP-N-acetyl-alpha-D-glucosamine
Step 1 of 6: acyl-[acyl-carrier-protein]--UDP-N-acetylglucosamine O-acyltransferase (EC 2.3.1.129). Genes: lpxA (HMPREF9440_02273, H3KHM7)
  a (3R)-hydroxyacyl-[ACP] + UDP-N-acetyl-alpha-D-glucosamine = a UDP-3-O-[(3R)-3-hydroxyacyl]-N-acetyl-alpha-D-glucosamine + holo-[ACP] [RHEA:67812]
Step 2 of 6: UDP-3-O-acyl-N-acetylglucosamine deacetylase (EC 3.5.1.108). Genes: lpxC (HMPREF9440_01191, H3KEM7)
  a UDP-3-O-[(3R)-3-hydroxyacyl]-N-acetyl-alpha-D-glucosamine + H2O = a UDP-3-O-[(3R)-3-hydroxyacyl]-alpha-D-glucosamine + acetate [RHEA:67816]
Step 4 of 6: UDP-2,3-diacylglucosamine diphosphatase (EC 3.6.1.54). Genes: lpxH (HMPREF9440_02099, H3KH58)
  UDP-2-N,3-O-bis[(3R)-3-hydroxytetradecanoyl]-alpha-D-glucosamine + H2O = 2-N,3-O-bis[(3R)-3-hydroxytetradecanoyl]-alpha-D-glucosaminyl 1-phosphate + UMP + 2 H(+) [RHEA:25213]
Step 6 of 6: tetraacyldisaccharide 4'-kinase (EC 2.7.1.130). Genes: lpxK (HMPREF9440_01825, H3KGE5)
  a lipid A disaccharide + ATP = a lipid IVA + ADP + H(+) [RHEA:67840]
